Photosystem I in Nitrospina watsonii 347

Genome GCF_946900835.1 (Other_Bacteria); 2 of 17 orthologous groups present.

- Ycf3, Photosystem I assembly protein Ycf3, contains TPR repeats (COG5713): QML71_RS06965 (WP_282011198.1, 808 aa), QML71_RS13720 (WP_282012495.1, 956 aa)
- Ycf37, Photosystem I assembly protein Ycf37, contains TPR repeats (COG5714): QML71_RS00280 (WP_282009894.1, 653 aa), QML71_RS04655 (WP_282010743.1, 394 aa)
Not found in this genome: PsaA (COG5701), PsaB (COG5702), PsaC (COG5703), PsaD (COG5704), PsaE (COG5705), PsaF (COG5706), PsaI (COG5707), PsaJ (COG5708), PsaK (COG5709), PsaL (COG5710), PsaM (COG5711), Ycf4 (COG5712), Ycf33 (COG5715), LHCA5 (COG5743), PsaX (COG5745)
